Aeromonas_bestiarum_S12_bc12__testmultiplegenomes_RAST_fbamodel_SEED_model (TheMEMOLab/SalmonMicrobialGenomeAtlas_SMGA): Propanoate metabolism
Organism: Aeromonas bestiarum
10 reactions and 15 genes.
The model file names no subsystems; reactions are grouped by the subsystem or pathway that their identifiers have in BiGG, VMH, KEGG or MetaCyc, so a group may be only a fragment of its pathway.

reaction | equation | compartment | EC | gene rule | PMID
rxn04794_c0: propanoyl CoA formate C propanoyltransferase | CoA + 2-Oxobutyrate <-> Formate + Propionyl-CoA | cytosol_0 | 2.3.1.-, 2.3.1.54 | Aeromonas_bestiarum_S12_bc12__testmultiplegenomes.RAST.CDS.1901 or Aeromonas_bestiarum_S12_bc12__testmultiplegenomes.RAST.CDS.1399 | -
rxn00670_c0: propanoyl CoA phosphate propanoyltransferase | Phosphate + Propionyl-CoA <-> CoA + Propionyl phosphate | cytosol_0 | 2.3.1.-, 2.3.1.222, 2.3.1.8 | Aeromonas_bestiarum_S12_bc12__testmultiplegenomes.RAST.CDS.3572 | -
rxn00679_c0: propanoyl CoA oxaloacetate C propanoyltransferase thioester hydrolysing 1 carboxyethyl forming | H2O + Oxaloacetate + Propionyl-CoA -> CoA + H+ + 2-Methylcitrate | cytosol_0 | 2.3.3.5, 4.1.3.31 | Aeromonas_bestiarum_S12_bc12__testmultiplegenomes.RAST.CDS.2133 | -
rxn03060_c0: 2-Hydroxybutane-1,2,3-tricarboxylate hydro-lyase | 2-Methylcitrate <-> H2O + cis-2-Methylaconitate | cytosol_0 | 4.2.1.79 | Aeromonas_bestiarum_S12_bc12__testmultiplegenomes.RAST.CDS.2131 | -
rxn03061_c0: (2S,3R)-3-Hydroxybutane-1,2,3-tricarboxylate hydro-lyase | Methylisocitrate <-> H2O + cis-2-Methylaconitate | cytosol_0 | 4.2.1.99 | Aeromonas_bestiarum_S12_bc12__testmultiplegenomes.RAST.CDS.399 | -
rxn00748_c0: glycerone phosphate phosphate lyase methylglyoxal forming | Glycerone-phosphate -> Phosphate + 2-Oxopropanal | cytosol_0 | 4.2.3.3 | Aeromonas_bestiarum_S12_bc12__testmultiplegenomes.RAST.CDS.423 | -
rxn01832_c0: aldose reductase (methylglyoxal) | NADPH + H+ + 2-Oxopropanal <-> NADP + Acetol | cytosol_0 | 1.1.1.- | Aeromonas_bestiarum_S12_bc12__testmultiplegenomes.RAST.CDS.135 or Aeromonas_bestiarum_S12_bc12__testmultiplegenomes.RAST.CDS.3994 | -
rxn00289_c0: 2S 3R 3 hydroxybutane 1 2 3 tricarboxylate pyruvate lyase succinate forming | Methylisocitrate <-> Pyruvate + Succinate | cytosol_0 | 4.1.3.30 | Aeromonas_bestiarum_S12_bc12__testmultiplegenomes.RAST.CDS.2134 | -
rxn00675_c0: Propionyladenylate CoA propionyltransferase | CoA + Propionyladenylate -> AMP + H+ + Propionyl-CoA | cytosol_0 | 6.2.1.1, 6.2.1.17 | Aeromonas_bestiarum_S12_bc12__testmultiplegenomes.RAST.CDS.918 or Aeromonas_bestiarum_S12_bc12__testmultiplegenomes.RAST.CDS.917 or Aeromonas_bestiarum_S12_bc12__testmultiplegenomes.RAST.CDS.919 | -
rxn01710_c0: Propane-1,3-diol:NAD+ 1-oxidoreductase | NADH + H+ + Propanal <-> NAD + Optal | cytosol_0 | 1.1.1.1, 1.1.1.202 | Aeromonas_bestiarum_S12_bc12__testmultiplegenomes.RAST.CDS.1712 or Aeromonas_bestiarum_S12_bc12__testmultiplegenomes.RAST.CDS.2886 | -